Glycerophospholipid metabolism in Neisseria cinerea

Class: Membrane lipid metabolism. Proteins placed by automatic annotation (unreviewed entries).

Member: glycerol-3-phosphate dehydrogenase [NAD(P)(+)] (EC 1.1.1.94); glycerol-3-phosphate dehydrogenase (NAD(+)) (EC 1.1.1.8). Genes: gpsA (I6G28_01580, A0A7T3BMG1)
  sn-glycerol 3-phosphate + NAD(+) = dihydroxyacetone phosphate + NADH + H(+) [RHEA:11092]
  sn-glycerol 3-phosphate + NADP(+) = dihydroxyacetone phosphate + NADPH + H(+) [RHEA:11096]
